Triacylglycerol biosynthesis in Sphingopyxis italica

Class: Glycerolipid metabolism. Proteins placed by automatic annotation (unreviewed entries).

Member: diacylglycerol O-acyltransferase (EC 2.3.1.20). Genes: GGR90_000516 (A0A7X5XNZ2), GGR90_003318 (A0A7X5XVN4)
  an acyl-CoA + a 1,2-diacyl-sn-glycerol = a triacyl-sn-glycerol + CoA [RHEA:10868]
